Organism: Solanum lycopersicum
Source: MapMan bin assignment (PLAZA 5.0)

Genes assigned to this bin (5):
LOC138338196, LOC101253862, cuAO, Solyc09g075930.2, Solyc09g090490.3

MapMan bin: Polyamine metabolism > polyamine degradation > copper-containing amine oxidase (CuAO)
Identifier: 8.5.1
Parent bin: Polyamine metabolism > polyamine degradation
